Biotin biosynthesis in Senegalia massiliensis

Class: Cofactor biosynthesis. Proteins placed by automatic annotation (unreviewed entries).

Member: 8-amino-7-oxononanoate synthase (EC 2.3.1.47). Genes: D3Z33_00475 (A0A845QW05)
  6-carboxyhexanoyl-[ACP] + L-alanine + H(+) = (8S)-8-amino-7-oxononanoate + holo-[ACP] + CO2 [RHEA:42288]
